EMBL GEMs Pediococcus cellicola DSM 17757: Glycerophospholipid metabolism
Organism: Pediococcus cellicola DSM 17757
87 reactions and 7 genes.
The model file names no subsystems; reactions are grouped by the subsystem or pathway that their identifiers have in BiGG, VMH, KEGG or MetaCyc, so a group may be only a fragment of its pathway.

reaction | equation | compartment | EC | gene rule | PMID
Acyl-(acyl carrier protein):phosphate acyltransferase (C12:0) | Dodecanoyl-ACP (n-C12:0ACP) + H+ + Phosphate => Acyl carrier protein + Dodecanoly-phosphate (n-C12:0) | cytosol | - | WP_057748231.1 | -
Acyl-phosphate:glycerol-3-phosphate acyltransferase (C12:0) | Dodecanoly-phosphate (n-C12:0) + Glycerol 3-phosphate => 1-dodecanoyl-sn-glycerol 3-phosphate + H+ + Phosphate | cytosol | - | WP_057748111.1 | -
1-tetradecanoyl-sn-glycerol 3-phosphate O-acyltransferase (n-C12:0) | 1-dodecanoyl-sn-glycerol 3-phosphate + Dodecanoyl-ACP (n-C12:0ACP) => Acyl carrier protein + 1,2-didodecanoyl-sn-glycerol 3-phosphate | cytosol | 2.3.1.51 | - | -
CDP-diacylglycerol synthetase (n-C12:0) | CTP + H+ + 1,2-didodecanoyl-sn-glycerol 3-phosphate => CDP-1,2-didodecanoylglycerol + Diphosphate | cytosol | 2.7.7.41 | WP_057752515.1 | -
Phosphatidylglycerol synthase (n-C12:0) | CDP-1,2-didodecanoylglycerol + Glycerol 3-phosphate => CMP + H+ + Phosphatidylglycerophosphate (didodecanoyl, n-C12:0) | cytosol | 2.7.8.5 | - | -
Acyl-(acyl carrier protein):phosphate acyltransferase (C14:0) | H+ + Myristoyl-ACP (n-C14:0ACP) + Phosphate => Acyl carrier protein + Tetradecanoyl-phosphate (n-C14:0) | cytosol | - | WP_057748231.1 | -
Acyl-phosphate:glycerol-3-phosphate acyltransferase (C14:0) | Glycerol 3-phosphate + Tetradecanoyl-phosphate (n-C14:0) => 1-tetradecanoyl-sn-glycerol 3-phosphate + H+ + Phosphate | cytosol | - | WP_057748111.1 | -
1-tetradecanoyl-sn-glycerol 3-phosphate O-acyltransferase (n-C14:0) | 1-tetradecanoyl-sn-glycerol 3-phosphate + Myristoyl-ACP (n-C14:0ACP) => Acyl carrier protein + 1,2-ditetradecanoyl-sn-glycerol 3-phosphate | cytosol | 2.3.1.51 | - | -
CDP-diacylglycerol synthetase (n-C14:0) | CTP + H+ + 1,2-ditetradecanoyl-sn-glycerol 3-phosphate => CDP-1,2-ditetradecanoylglycerol + Diphosphate | cytosol | 2.7.7.41 | WP_057752515.1 | -
Phosphatidylglycerol synthase (n-C14:0) | CDP-1,2-ditetradecanoylglycerol + Glycerol 3-phosphate => CMP + H+ + Phosphatidylglycerophosphate (ditetradecanoyl, n-C14:0) | cytosol | - | - | -
Acyl-(acyl carrier protein):phosphate acyltransferase (C14:1) | H+ + Phosphate + Cis-tetradec-7-enoyl-[acyl-carrier protein] (n-C14:1) => Acyl carrier protein + Tetradecanoyl-phosphate (n-C14:1) | cytosol | - | WP_057748231.1 | -
Acylphosphatase (C14:1) | H2O + Tetradecanoyl-phosphate (n-C14:1) => 2 H+ + Phosphate + Tetradecenoate (n-C14:1) | cytosol | - | - | -
2-acyl-glycerophospho-ethanolamine acyltransferase (n-C14:1) | 2-Acyl-sn-glycero-3-phosphoethanolamine (n-C14:1) + ATP + Tetradecenoate (n-C14:1) => AMP + Phosphatidylethanolamine (ditetradec-7-enoyl, n-C14:1) + Diphosphate | cytosol | - | - | -
Acyl-(acyl carrier protein):phosphate acyltransferase (C16:0) | H+ + Palmitoyl-ACP (n-C16:0ACP) + Phosphate => Acyl carrier protein + Hexadecanoyl-phosphate (n-C16:0) | cytosol | - | WP_057748231.1 | -
Acyl-phosphate:glycerol-3-phosphate acyltransferase (C16:0) | Glycerol 3-phosphate + Hexadecanoyl-phosphate (n-C16:0) => 1-hexadecanoyl-sn-glycerol 3-phosphate + H+ + Phosphate | cytosol | - | WP_057748111.1 | -
1-hexadecanoyl-sn-glycerol 3-phosphate O-acyltransferase (n-C16:0) | 1-hexadecanoyl-sn-glycerol 3-phosphate + Palmitoyl-ACP (n-C16:0ACP) => Acyl carrier protein + 1,2-dihexadecanoyl-sn-glycerol 3-phosphate | cytosol | 2.3.1.51 | - | -
CDP-diacylglycerol synthetase (n-C16:0) | CTP + H+ + 1,2-dihexadecanoyl-sn-glycerol 3-phosphate => CDP-1,2-dihexadecanoylglycerol + Diphosphate | cytosol | 2.7.7.41 | WP_057752515.1 | -
Phosphatidylglycerol synthase (n-C16:0) | CDP-1,2-dihexadecanoylglycerol + Glycerol 3-phosphate => CMP + H+ + Phosphatidylglycerophosphate (dihexadecanoyl, n-C16:0) | cytosol | 2.7.8.5 | - | -
Acyl-(acyl carrier protein):phosphate acyltransferase (C16:1) | H+ + Cis-hexadec-9-enoyl-[acyl-carrier protein] (n-C16:1) + Phosphate => Acyl carrier protein + Hexadecanoyl-phosphate (n-C16:1) | cytosol | - | WP_057748231.1 | -
Acyl-phosphate:glycerol-3-phosphate acyltransferase (C16:1) | Glycerol 3-phosphate + Hexadecanoyl-phosphate (n-C16:1) => 1-hexadec-9-enoyl-sn-glycerol 3-phosphate + H+ + Phosphate | cytosol | - | WP_057748111.1 | -
1-hexadec-7-enoyl-sn-glycerol 3-phosphate O-acyltransferase (n-C16:1) | 1-hexadec-9-enoyl-sn-glycerol 3-phosphate + Cis-hexadec-9-enoyl-[acyl-carrier protein] (n-C16:1) => Acyl carrier protein + 1,2-dihexadec-9-enoyl-sn-glycerol 3-phosphate | cytosol | 2.3.1.51 | - | -
CDP-diacylglycerol synthetase (n-C16:1) | CTP + H+ + 1,2-dihexadec-9-enoyl-sn-glycerol 3-phosphate => CDP-1,2-dihexadec-9-enoylglycerol + Diphosphate | cytosol | 2.7.7.41 | WP_057752515.1 | -
Phosphatidylserine syntase (n-C16:1) | CDP-1,2-dihexadec-9-enoylglycerol + L-Serine => CMP + H+ + Phosphatidylserine (dihexadec-9-enoyl, n-C16:1) | cytosol | 2.7.8.8 | - | -
Phosphatidylserine decarboxylase (n-C16:1) | H+ + Phosphatidylserine (dihexadec-9-enoyl, n-C16:1) => CO2 + Phosphatidylethanolamine (dihexadec-9enoyl, n-C16:1) | cytosol | 4.1.1.65 | - | -
Acyl-(acyl carrier protein):phosphate acyltransferase (C18:0) | H+ + Octadecanoyl-ACP (n-C18:0ACP) + Phosphate => Acyl carrier protein + Octadecanoyl-phosphate (n-C18:0) | cytosol | - | WP_057748231.1 | -
Acyl-phosphate:glycerol-3-phosphate acyltransferase (C18:0) | Glycerol 3-phosphate + Octadecanoyl-phosphate (n-C18:0) => 1-octadecanoyl-sn-glycerol 3-phosphate + H+ + Phosphate | cytosol | - | WP_057748111.1 | -
1-octadecanoyl-sn-glycerol 3-phosphate O-acyltransferase (n-C18:0) | 1-octadecanoyl-sn-glycerol 3-phosphate + Octadecanoyl-ACP (n-C18:0ACP) => Acyl carrier protein + 1,2-dioctadecanoyl-sn-glycerol 3-phosphate | cytosol | 2.3.1.51 | - | -
CDP-diacylglycerol synthetase (n-C18:0) | CTP + H+ + 1,2-dioctadecanoyl-sn-glycerol 3-phosphate => CDP-1,2-dioctadecanoylglycerol + Diphosphate | cytosol | 2.7.7.41 | WP_057752515.1 | -
Phosphatidylglycerol synthase (n-C18:0) | CDP-1,2-dioctadecanoylglycerol + Glycerol 3-phosphate => CMP + H+ + Phosphatidylglycerophosphate (dioctadecanoyl, n-C18:0) | cytosol | 2.7.8.5 | - | -
Acyl-(acyl carrier protein):phosphate acyltransferase (C18:1) | H+ + Cis-octadec-11-enoyl-[acyl-carrier protein] (n-C18:1) + Phosphate => Acyl carrier protein + Octadecanoyl-phosphate (n-C18:1) | cytosol | - | WP_057748231.1 | -
Acyl-phosphate:glycerol-3-phosphate acyltransferase (C18:1) | Glycerol 3-phosphate + Octadecanoyl-phosphate (n-C18:1) => 1-octadec-11-enoyl-sn-glycerol 3-phosphate + H+ + Phosphate | cytosol | - | WP_057748111.1 | -
1-octadec-7-enoyl-sn-glycerol 3-phosphate O-acyltransferase (n-C18:1) | 1-octadec-11-enoyl-sn-glycerol 3-phosphate + Cis-octadec-11-enoyl-[acyl-carrier protein] (n-C18:1) => Acyl carrier protein + 1,2-dioctadec-11-enoyl-sn-glycerol 3-phosphate | cytosol | 2.3.1.51 | - | -
CDP-diacylglycerol synthetase (n-C18:1) | CTP + H+ + 1,2-dioctadec-11-enoyl-sn-glycerol 3-phosphate => CDP-1,2-dioctadec-11-enoylglycerol + Diphosphate | cytosol | 2.7.7.41 | WP_057752515.1 | -
Phosphatidylglycerol synthase (n-C18:1) | CDP-1,2-dioctadec-11-enoylglycerol + Glycerol 3-phosphate => CMP + H+ + Phosphatidylglycerophosphate (dioctadec-11-enoyl, n-C18:1) | cytosol | 2.7.8.5 | - | -
Diacylglycerol kinase (n-C12:0) | 1,2-Diacyl-sn-glycerol (didodecanoyl, n-C12:0) + ATP => ADP + H+ + 1,2-didodecanoyl-sn-glycerol 3-phosphate | cytosol | - | WP_057751263.1 | -
Diacylglycerol kinase (n-C14:0) | 1,2-Diacyl-sn-glycerol (ditetradecanoyl, n-C14:0) + ATP => ADP + H+ + 1,2-ditetradecanoyl-sn-glycerol 3-phosphate | cytosol | - | WP_057751263.1 | -
Diacylglycerol kinase (n-C14:1) | 1,2-Diacyl-sn-glycerol (ditetradec-7-enoyl, n-C14:1) + ATP => ADP + H+ + 1,2-ditetradec-7-enoyl-sn-glycerol 3-phosphate | cytosol | - | WP_057751263.1 | -
Diacylglycerol kinase (n-C16:0) | 1,2-Diacyl-sn-glycerol (dihexadecanoyl, n-C16:0) + ATP => ADP + H+ + 1,2-dihexadecanoyl-sn-glycerol 3-phosphate | cytosol | 2.7.1.107 | WP_057751263.1 | -
Diacylglycerol kinase (n-C16:1) | 1,2-Diacyl-sn-glycerol (dihexadec-9-enoyl, n-C16:1) + ATP => ADP + H+ + 1,2-dihexadec-9-enoyl-sn-glycerol 3-phosphate | cytosol | - | WP_057751263.1 | -
Diacylglycerol kinase (n-C18:0) | 1,2-Diacyl-sn-glycerol (dioctadecanoyl, n-C18:0) + ATP => ADP + H+ + 1,2-dioctadecanoyl-sn-glycerol 3-phosphate | cytosol | - | WP_057751263.1 | -
Diacylglycerol kinase (n-C18:1) | 1,2-Diacyl-sn-glycerol (dioctadec-11-enoyl, n-C18:1) + ATP => ADP + H+ + 1,2-dioctadec-11-enoyl-sn-glycerol 3-phosphate | cytosol | - | WP_057751263.1 | -
Lysophospholipase L2 (2-acylglycerophosphotidate, n-C16:1) | 2-hexadec-9-enoyl-sn-glycerol 3-phosphate + H2O => Glycerol 3-phosphate + 2 H+ + Hexadecenoate (n-C16:1) | cytosol | - | - | -
Glycerol-3-phosphate acyltransferase (C12:0) | Dodecanoyl-ACP (n-C12:0ACP) + Glycerol 3-phosphate => 1-dodecanoyl-sn-glycerol 3-phosphate + Acyl carrier protein | cytosol | 2.3.1.15 | WP_057748231.1 | -
Glycerol-3-phosphate acyltransferase (C14:0) | Glycerol 3-phosphate + Myristoyl-ACP (n-C14:0ACP) => 1-tetradecanoyl-sn-glycerol 3-phosphate + Acyl carrier protein | cytosol | 2.3.1.15 | WP_057748231.1 | -
Glycerol-3-phosphate acyltransferase (C16:0) | Glycerol 3-phosphate + Palmitoyl-ACP (n-C16:0ACP) => 1-hexadecanoyl-sn-glycerol 3-phosphate + Acyl carrier protein | cytosol | 2.3.1.15 | WP_057748231.1 | -
Glycerol-3-phosphate acyltransferase (C16:1) | Glycerol 3-phosphate + Cis-hexadec-9-enoyl-[acyl-carrier protein] (n-C16:1) => 1-hexadec-9-enoyl-sn-glycerol 3-phosphate + Acyl carrier protein | cytosol | 2.3.1.15 | WP_057748231.1 | -
Glycerol-3-phosphate acyltransferase (C18:0) | Glycerol 3-phosphate + Octadecanoyl-ACP (n-C18:0ACP) => 1-octadecanoyl-sn-glycerol 3-phosphate + Acyl carrier protein | cytosol | 2.3.1.15 | WP_057748231.1 | -
Glycerol-3-phosphate acyltransferase (C18:1) | Glycerol 3-phosphate + Cis-octadec-11-enoyl-[acyl-carrier protein] (n-C18:1) => 1-octadec-11-enoyl-sn-glycerol 3-phosphate + Acyl carrier protein | cytosol | 2.3.1.15 | WP_057748231.1 | -
Glycerol-3-phosphate dehydrogenase (NAD) | Glycerol 3-phosphate + NAD+ <=> Dihydroxyacetone phosphate + H+ + NADH | cytosol | 1.1.1.94 | WP_057750416.1 | -
Lysophospholipase L2 (2-acylglycerophosphoethanolamine, n-C16:1) | 2-Acyl-sn-glycero-3-phosphoethanolamine (n-C16:1) + H2O => Sn-Glycero-3-phosphoethanolamine + H+ + Hexadecenoate (n-C16:1) | cytosol | - | - | -
Glycerophosphodiester phosphodiesterase (Glycerophosphoethanolamine) | Sn-Glycero-3-phosphoethanolamine + H2O => Ethanolamine + Glycerol 3-phosphate + H+ | cytosol | 3.1.4.46 | WP_057748341.1 or WP_057752618.1 | -
Lysophospholipase L2 (2-acylglycerophosphoglycerol, n-C12:0) | 2-Acyl-sn-glycero-3-phosphoglycerol (n-C12:0) + H2O => Dodecanoate (n-C12:0) + Glycerophosphoglycerol + H+ | cytosol | - | - | -
2-acyl-glycerophospho-ethanolamine acyltransferase (n-C12:0) | 2-Acyl-sn-glycero-3-phosphoethanolamine (n-C12:0) + ATP + Dodecanoate (n-C12:0) => AMP + Phosphatidylethanolamine (didodecanoyl, n-C12:0) + Diphosphate | cytosol | - | - | -
Glycerophosphodiester phosphodiesterase (Glycerophosphoglycerol) | Glycerophosphoglycerol + H2O => Glycerol + Glycerol 3-phosphate + H+ | cytosol | 3.1.4.46 | WP_057748341.1 or WP_057752618.1 | -
Lysophospholipase L2 (2-acylglycerophosphoglycerol, n-C14:0) | 2-Acyl-sn-glycero-3-phosphoglycerol (n-C14:0) + H2O => Glycerophosphoglycerol + H+ + Tetradecanoate (n-C14:0) | cytosol | - | - | -
2-acyl-glycerophospho-ethanolamine acyltransferase (n-C14:0) | 2-Acyl-sn-glycero-3-phosphoethanolamine (n-C14:0) + ATP + Tetradecanoate (n-C14:0) => AMP + Phosphatidylethanolamine (ditetradecanoyl, n-C14:0) + Diphosphate | cytosol | - | - | -
Lysophospholipase L2 (2-acylglycerophosphoglycerol, n-C16:0) | 2-Acyl-sn-glycero-3-phosphoglycerol (n-C16:0) + H2O => Glycerophosphoglycerol + H+ + Hexadecanoate (n-C16:0) | cytosol | - | - | -
2-acyl-glycerophospho-ethanolamine acyltransferase (n-C16:0) | 2-Acyl-sn-glycero-3-phosphoethanolamine (n-C16:0) + ATP + Hexadecanoate (n-C16:0) => AMP + Phosphatidylethanolamine (dihexadecanoyl, n-C16:0) + Diphosphate | cytosol | 2.3.1.40 | - | -
Lysophospholipase L2 (2-acylglycerophosphoglycerol, n-C18:0) | 2-Acyl-sn-glycero-3-phosphoglycerol (n-C18:0) + H2O => Glycerophosphoglycerol + H+ + Octadecanoate (n-C18:0) | cytosol | - | - | -
2-acyl-glycerophospho-ethanolamine acyltransferase (n-C18:0) | 2-Acyl-sn-glycero-3-phosphoethanolamine (n-C18:0) + ATP + Octadecanoate (n-C18:0) => AMP + Phosphatidylethanolamine (dioctadecanoyl, n-C18:0) + Diphosphate | cytosol | 2.3.1.40 | - | -
Lysophospholipase L2 (2-acylglycerophosphoglycerol, n-C18:1) | 2-Acyl-sn-glycero-3-phosphoglycerol (n-C18:1) + H2O => Glycerophosphoglycerol + H+ + Octadecenoate (n-C18:1) | cytosol | - | - | -
2-acyl-glycerophospho-ethanolamine acyltransferase (n-C18:1) | 2-Acyl-sn-glycero-3-phosphoethanolamine (n-C18:1) + ATP + Octadecenoate (n-C18:1) => AMP + Phosphatidylethanolamine (dioctadec-11-enoyl, n-C18:1) + Diphosphate | cytosol | - | - | -
Phosphatidate phosphatase (periplasmic, n-C12:0) | H2O + 1,2-didodecanoyl-sn-glycerol 3-phosphate => 1,2-Diacyl-sn-glycerol (didodecanoyl, n-C12:0) + Phosphate | periplasm | - | - | -
Phosphatidate phosphatase (periplasmic, n-C14:0) | H2O + 1,2-ditetradecanoyl-sn-glycerol 3-phosphate => 1,2-Diacyl-sn-glycerol (ditetradecanoyl, n-C14:0) + Phosphate | periplasm | - | - | -
Phosphatidate phosphatase (periplasmic, n-C14:1) | H2O + 1,2-ditetradec-7-enoyl-sn-glycerol 3-phosphate => 1,2-Diacyl-sn-glycerol (ditetradec-7-enoyl, n-C14:1) + Phosphate | periplasm | - | - | -
Phosphatidate phosphatase (periplasmic, n-C16:0) | H2O + 1,2-dihexadecanoyl-sn-glycerol 3-phosphate => 1,2-Diacyl-sn-glycerol (dihexadecanoyl, n-C16:0) + Phosphate | periplasm | 3.1.3.4 | - | -
Phosphatidate phosphatase (periplasmic, n-C16:1) | H2O + 1,2-dihexadec-9-enoyl-sn-glycerol 3-phosphate => 1,2-Diacyl-sn-glycerol (dihexadec-9-enoyl, n-C16:1) + Phosphate | periplasm | - | - | -
Phosphatidate phosphatase (periplasmic, n-C18:0) | H2O + 1,2-dioctadecanoyl-sn-glycerol 3-phosphate => 1,2-Diacyl-sn-glycerol (dioctadecanoyl, n-C18:0) + Phosphate | periplasm | - | - | -
Phosphatidate phosphatase (periplasmic, n-C18:1) | H2O + 1,2-dioctadec-11-enoyl-sn-glycerol 3-phosphate => 1,2-Diacyl-sn-glycerol (dioctadec-11-enoyl, n-C18:1) + Phosphate | periplasm | - | - | -
Phosphatidylglycerol phosphate phosphatase (periplasm, n-C14:0) | H2O + Phosphatidylglycerophosphate (didodecanoyl, n-C12:0) => Phosphatidylglycerol (didodecanoyl, n-C12:0) + Phosphate | periplasm | 3.1.3.27 | - | -
Phospholipase A1 (phosphatidylglycerol, n-C12:0) (periplasm) | H2O + Phosphatidylglycerol (didodecanoyl, n-C12:0) => 2-Acyl-sn-glycero-3-phosphoglycerol (n-C12:0) + Dodecanoate (n-C12:0) + H+ | periplasm | - | - | -
Phosphatidylglycerol phosphate phosphatase (periplasm, n-C14:0) | H2O + Phosphatidylglycerophosphate (ditetradecanoyl, n-C14:0) => Phosphatidylglycerol (ditetradecanoyl, n-C14:0) + Phosphate | periplasm | - | - | -
Phospholipase A1 (phosphatidylglycerol, n-C14:0) (periplasm) | H2O + Phosphatidylglycerol (ditetradecanoyl, n-C14:0) => 2-Acyl-sn-glycero-3-phosphoglycerol (n-C14:0) + H+ + Tetradecanoate (n-C14:0) | periplasm | - | - | -
Phosphatidylglycerol phosphate phosphatase (periplasm, n-C16:0) | H2O + Phosphatidylglycerophosphate (dihexadecanoyl, n-C16:0) => Phosphatidylglycerol (dihexadecanoyl, n-C16:0) + Phosphate | periplasm | 3.1.3.27 | - | -
Phospholipase A1 (phosphatidylglycerol, n-C16:0) (periplasm) | H2O + Phosphatidylglycerol (dihexadecanoyl, n-C16:0) => 2-Acyl-sn-glycero-3-phosphoglycerol (n-C16:0) + H+ + Hexadecanoate (n-C16:0) | periplasm | - | - | -
Phosphatidylglycerol phosphate phosphatase (periplasm, n-C18:0) | H2O + Phosphatidylglycerophosphate (dioctadecanoyl, n-C18:0) => Phosphatidylglycerol (dioctadecanoyl, n-C18:0) + Phosphate | periplasm | 3.1.3.27 | - | -
Phospholipase A1 (phosphatidylglycerol, n-C18:0) (periplasm) | H2O + Phosphatidylglycerol (dioctadecanoyl, n-C18:0) => 2-Acyl-sn-glycero-3-phosphoglycerol (n-C18:0) + H+ + Octadecanoate (n-C18:0) | periplasm | - | - | -
Phosphatidylglycerol phosphate phosphatase (periplasm, n-C18:1) | H2O + Phosphatidylglycerophosphate (dioctadec-11-enoyl, n-C18:1) => Phosphatidylglycerol (dioctadec-11-enoyl, n-C18:1) + Phosphate | periplasm | 3.1.3.27 | - | -
Phospholipase A1 (phosphatidylglycerol, n-C18:1) (periplasm) | H2O + Phosphatidylglycerol (dioctadec-11-enoyl, n-C18:1) => 2-Acyl-sn-glycero-3-phosphoglycerol (n-C18:1) + H+ + Octadecenoate (n-C18:1) | periplasm | - | - | -
Phospholipase A1 (phosphatidate, n-C16:1) (periplasm) | H2O + 1,2-dihexadec-9-enoyl-sn-glycerol 3-phosphate => 2-hexadec-9-enoyl-sn-glycerol 3-phosphate + Hexadecenoate (n-C16:1) | periplasm | - | - | -
Phospholipase A1 (phosphatidylethanolamine, n-C12:0) (periplasm) | H2O + Phosphatidylethanolamine (didodecanoyl, n-C12:0) => 2-Acyl-sn-glycero-3-phosphoethanolamine (n-C12:0) + Dodecanoate (n-C12:0) + H+ | periplasm | - | - | -
Phospholipase A1 (phosphatidylethanolamine, n-C14:0) (periplasm) | H2O + Phosphatidylethanolamine (ditetradecanoyl, n-C14:0) => 2-Acyl-sn-glycero-3-phosphoethanolamine (n-C14:0) + H+ + Tetradecanoate (n-C14:0) | periplasm | - | - | -
Phospholipase A1 (phosphatidylethanolamine, n-C14:1) (periplasm) | H2O + Phosphatidylethanolamine (ditetradec-7-enoyl, n-C14:1) => 2-Acyl-sn-glycero-3-phosphoethanolamine (n-C14:1) + H+ + Tetradecenoate (n-C14:1) | periplasm | - | - | -
Phospholipase A1 (phosphatidylethanolamine, n-C16:0) (periplasm) | H2O + Phosphatidylethanolamine (dihexadecanoyl, n-C16:0) => 2-Acyl-sn-glycero-3-phosphoethanolamine (n-C16:0) + H+ + Hexadecanoate (n-C16:0) | periplasm | 3.1.1.32 | - | -
Phospholipase A1 (phosphatidylethanolamine, n-C16:1) (periplasm) | H2O + Phosphatidylethanolamine (dihexadec-9enoyl, n-C16:1) => 2-Acyl-sn-glycero-3-phosphoethanolamine (n-C16:1) + H+ + Hexadecenoate (n-C16:1) | periplasm | - | - | -
Phospholipase A1 (phosphatidylethanolamine, n-C18:0) (periplasm) | H2O + Phosphatidylethanolamine (dioctadecanoyl, n-C18:0) => 2-Acyl-sn-glycero-3-phosphoethanolamine (n-C18:0) + H+ + Octadecanoate (n-C18:0) | periplasm | 3.1.1.32 | - | -
Phospholipase A1 (phosphatidylethanolamine, n-C18:1) (periplasm) | H2O + Phosphatidylethanolamine (dioctadec-11-enoyl, n-C18:1) => 2-Acyl-sn-glycero-3-phosphoethanolamine (n-C18:1) + H+ + Octadecenoate (n-C18:1) | periplasm | - | - | -

Genes: WP_057748231.1, WP_057748111.1, WP_057751263.1, WP_057752515.1, WP_057750416.1, WP_057748341.1, WP_057752618.1